MapMan bin: Coenzyme metabolism > chlorophyll metabolism > chlorophyll biosynthesis > divinyl chlorophyllide-a 8-vinyl-reductase (DVR)
Species: Physcomitrium patens
Database: MapMan bin assignment (MapMan store resource 542)
Identifier: 7.13.1.7
Parent bin: Coenzyme metabolism > chlorophyll metabolism > chlorophyll biosynthesis

Genes assigned to this bin (1):
- pp3c7_3620v3.1
